D-ribose degradation in Endocarpon pusillum

Class: Carbohydrate metabolism. Proteins placed by automatic annotation (unreviewed entries).

Sub-pathway: D-ribose 5-phosphate from beta-D-ribopyranose
Step 2 of 2: ribokinase (EC 2.7.1.15). Genes: GJ744_005964 (A0A8H7A874), GJ744_006898 (A0A8H7ANL1)
  D-ribose + ATP = D-ribose 5-phosphate + ADP + H(+) [RHEA:13697]
